Peptidoglycan biosynthesis - Pimelobacter simplex
KEGG pathway psim00550
Organism: Pimelobacter simplex (Prokaryotes > Bacteria > Actinomycetota > Pimelobacter)
Projected from a reference pathway through KEGG orthologs, so not all of it need apply to this organism.
Class: Metabolism > Glycan biosynthesis and metabolism

Reactions:
- UDP-N-acetyl-alpha-D-glucosamine => UDP-N-acetyl-3-(1-carboxyvinyl)-D-glucosamine. Phosphoenolpyruvate + UDP-N-acetyl-alpha-D-glucosamine <=> UDP-N-acetyl-3-(1-carboxyvinyl)-D-glucosamine + Orthophosphate (R00660, EC 2.5.1.7). Catalysed by UDP-N-acetylglucosamine 1-carboxyvinyltransferase: KR76_13505.
- UDP-N-acetyl-3-(1-carboxyvinyl)-D-glucosamine => UDP-N-acetylmuramate. UDP-N-acetylmuramate + NAD+ <=> UDP-N-acetyl-3-(1-carboxyvinyl)-D-glucosamine + NADH + H+ (R03191, EC 1.3.1.98). Catalysed by UDP-N-acetylmuramate dehydrogenase: KR76_04445.
- UDP-N-acetylmuramate => UDP-N-acetylmuramoyl-L-alanine. ATP + UDP-N-acetylmuramate + L-Alanine <=> ADP + Orthophosphate + UDP-N-acetylmuramoyl-L-alanine (R03193, EC 6.3.2.8). Catalysed by UDP-N-acetylmuramate--alanine ligase: KR76_11360.
- UDP-N-acetylmuramoyl-L-alanine => UDP-N-acetylmuramoyl-L-alanyl-D-glutamate. ATP + UDP-N-acetylmuramoyl-L-alanine + D-Glutamate <=> ADP + Orthophosphate + UDP-N-acetylmuramoyl-L-alanyl-D-glutamate (R02783, EC 6.3.2.9). Catalysed by UDP-N-acetylmuramoylalanine--D-glutamate ligase: KR76_11345.
- UDP-N-acetylmuramoyl-L-alanyl-gamma-D-glutamyl-L-lysine + D-Alanyl-D-alanine => UDPMurNAc(oyl-L-Ala-D-gamma-Glu-L-Lys-D-Ala-D-Ala). ATP + UDP-N-acetylmuramoyl-L-alanyl-gamma-D-glutamyl-L-lysine + D-Alanyl-D-alanine <=> ADP + Orthophosphate + UDPMurNAc(oyl-L-Ala-D-gamma-Glu-L-Lys-D-Ala-D-Ala) (R04573, EC 6.3.2.10). Catalysed by UDP-N-acetylmuramoyl-tripeptide--D-alanyl-D-alanine ligase: KR76_11335.
- UDPMurNAc(oyl-L-Ala-D-gamma-Glu-L-Lys-D-Ala-D-Ala) + di-trans,poly-cis-Undecaprenyl phosphate => MurAc(oyl-L-Ala-D-gamma-Glu-L-Lys-D-Ala-D-Ala)-diphospho-undecaprenol. UDPMurNAc(oyl-L-Ala-D-gamma-Glu-L-Lys-D-Ala-D-Ala) + di-trans,poly-cis-Undecaprenyl phosphate <=> UMP + MurAc(oyl-L-Ala-D-gamma-Glu-L-Lys-D-Ala-D-Ala)-diphospho-undecaprenol (R05629, EC 2.7.8.13). Catalysed by phospho-N-acetylmuramoyl-pentapeptide-transferase: KR76_11340.
- MurAc(oyl-L-Ala-D-gamma-Glu-L-Lys-D-Ala-D-Ala)-diphospho-undecaprenol => Undecaprenyl-diphospho-N-acetylmuramoyl-(N-acetylglucosamine)-L-alanyl-gamma-D-glutamyl-L-lysyl-D-alanyl-D-alanine. MurAc(oyl-L-Ala-D-gamma-Glu-L-Lys-D-Ala-D-Ala)-diphospho-undecaprenol + UDP-N-acetyl-alpha-D-glucosamine <=> Undecaprenyl-diphospho-N-acetylmuramoyl-(N-acetylglucosamine)-L-alanyl-gamma-D-glutamyl-L-lysyl-D-alanyl-D-alanine + UDP (R05662, EC 2.4.1.227). Catalysed by UDP-N-acetylglucosamine--N-acetylmuramyl-(pentapeptide) pyrophosphoryl-undecaprenol N-acetylglucosamine transferase: KR76_11355.
- UDP-N-acetylmuramoyl-L-alanyl-D-glutamate => UDP-N-acetylmuramoyl-L-alanyl-gamma-D-glutamyl-meso-2,6-diaminopimelate. ATP + UDP-N-acetylmuramoyl-L-alanyl-D-glutamate + meso-2,6-Diaminoheptanedioate <=> ADP + Orthophosphate + UDP-N-acetylmuramoyl-L-alanyl-gamma-D-glutamyl-meso-2,6-diaminopimelate (R02788, EC 6.3.2.13). Catalysed by UDP-N-acetylmuramoyl-L-alanyl-D-glutamate--2,6-diaminopimelate ligase: KR76_11330.
- UDP-N-acetylmuramoyl-L-alanyl-gamma-D-glutamyl-meso-2,6-diaminopimelate + D-Alanyl-D-alanine => UDP-N-acetylmuramoyl-L-alanyl-D-glutamyl-6-carboxy-L-lysyl-D-alanyl-D-alanine. ATP + UDP-N-acetylmuramoyl-L-alanyl-gamma-D-glutamyl-meso-2,6-diaminopimelate + D-Alanyl-D-alanine <=> ADP + Orthophosphate + UDP-N-acetylmuramoyl-L-alanyl-D-glutamyl-6-carboxy-L-lysyl-D-alanyl-D-alanine (R04617, EC 6.3.2.10). Catalysed by UDP-N-acetylmuramoyl-tripeptide--D-alanyl-D-alanine ligase: KR76_11335.
- UDP-N-acetylmuramoyl-L-alanyl-D-glutamyl-6-carboxy-L-lysyl-D-alanyl-D-alanine + di-trans,poly-cis-Undecaprenyl phosphate => Undecaprenyl-diphospho-N-acetylmuramoyl-L-alanyl-D-glutamyl-meso-2,6-diaminopimeloyl-D-alanyl-D-alanine. UDP-N-acetylmuramoyl-L-alanyl-D-glutamyl-6-carboxy-L-lysyl-D-alanyl-D-alanine + di-trans,poly-cis-Undecaprenyl phosphate <=> UMP + Undecaprenyl-diphospho-N-acetylmuramoyl-L-alanyl-D-glutamyl-meso-2,6-diaminopimeloyl-D-alanyl-D-alanine (R05630, EC 2.7.8.13). Catalysed by phospho-N-acetylmuramoyl-pentapeptide-transferase: KR76_11340.
- Undecaprenyl-diphospho-N-acetylmuramoyl-L-alanyl-D-glutamyl-meso-2,6-diaminopimeloyl-D-alanyl-D-alanine => Undecaprenyl-diphospho-N-acetylmuramoyl-(N-acetylglucosamine)-L-alanyl-D-glutamyl-meso-2,6-diaminopimeloyl-D-alanyl-D-alanine. Undecaprenyl-diphospho-N-acetylmuramoyl-L-alanyl-D-glutamyl-meso-2,6-diaminopimeloyl-D-alanyl-D-alanine + UDP-N-acetyl-alpha-D-glucosamine <=> Undecaprenyl-diphospho-N-acetylmuramoyl-(N-acetylglucosamine)-L-alanyl-D-glutamyl-meso-2,6-diaminopimeloyl-D-alanyl-D-alanine + UDP (R05032, EC 2.4.1.227). Catalysed by UDP-N-acetylglucosamine--N-acetylmuramyl-(pentapeptide) pyrophosphoryl-undecaprenol N-acetylglucosamine transferase: KR76_11355.
- UDP-N-acetyl-3-(1-carboxyvinyl)-D-glucosamine => UDP-N-acetylmuramate. UDP-N-acetylmuramate + NADP+ <=> UDP-N-acetyl-3-(1-carboxyvinyl)-D-glucosamine + NADPH + H+ (R03192, EC 1.3.1.98). Catalysed by UDP-N-acetylmuramate dehydrogenase: KR76_04445.
- D-Alanine <=> D-Alanyl-D-alanine. ATP + 2 D-Alanine <=> ADP + Orthophosphate + D-Alanyl-D-alanine (R01150, EC 6.3.2.4). Catalysed by D-alanine-D-alanine ligase: KR76_18415.
- trans,trans-Farnesyl diphosphate => di-trans,poly-cis-Undecaprenyl diphosphate. trans,trans-Farnesyl diphosphate + 8 Isopentenyl diphosphate <=> di-trans,poly-cis-Undecaprenyl diphosphate + 8 Diphosphate (R06447, EC 2.5.1.31). Catalysed by undecaprenyl diphosphate synthase: KR76_18980.
- di-trans,poly-cis-Undecaprenyl diphosphate => di-trans,poly-cis-Undecaprenyl phosphate. di-trans,poly-cis-Undecaprenyl diphosphate + H2O <=> di-trans,poly-cis-Undecaprenyl phosphate + Orthophosphate (R05627, EC 3.6.1.27). Catalysed by undecaprenyl-diphosphatase: KR76_13230.

Other genes on the map:
- KR76_11325: cell division protein FtsI (penicillin-binding protein 3) [K03587; EC 3.4.16.4]
- KR76_00260: Cell division protein FtsW [K03588; EC 2.4.99.28]
- KR76_11350: Cell division protein FtsW [K03588; EC 2.4.99.28]
- KR76_00255: penicillin-binding protein A [K05364]
- KR76_19535: penicillin-binding protein 2 [K05515; EC 3.4.16.4]
- KR76_19530: peptidoglycan glycosyltransferase [K05837; EC 2.4.99.28]
- KR76_22015: zinc D-Ala-D-Ala carboxypeptidase [K07260; EC 3.4.17.14]
